Organism: Luteimicrobium subarcticum. Proteins placed by automatic annotation (unreviewed entries).

Sub-pathway: D-glyceraldehyde 3-phosphate and beta-D-fructose 6-phosphate from D-ribose 5-phosphate and D-xylulose 5-phosphate (non-oxidative stage)
Step 2 of 3: transaldolase (EC 2.2.1.2). Genes: tal (CLV34_2937, A0A2M8W3C3)
  D-sedoheptulose 7-phosphate + D-glyceraldehyde 3-phosphate = D-erythrose 4-phosphate + beta-D-fructose 6-phosphate [RHEA:17053]

Sub-pathway: D-ribulose 5-phosphate from D-glucose 6-phosphate (oxidative stage)
Step 1 of 3: glucose-6-phosphate dehydrogenase (NADP(+)) (EC 1.1.1.49); glucose-6-phosphate dehydrogenase [NAD(P)(+)] (EC 1.1.1.363). Genes: zwf (CLV34_2938, A0A2M8W3B0)
  D-glucose 6-phosphate + NADP(+) = 6-phospho-D-glucono-1,5-lactone + NADPH + H(+) [RHEA:15841]
Step 2 of 3: 6-phosphogluconolactonase (EC 3.1.1.31). Genes: pgl (CLV34_2940, A0A2M8W3D7)
  6-phospho-D-glucono-1,5-lactone + H2O = 6-phospho-D-gluconate + H(+) [RHEA:12556]
Step 3 of 3: phosphogluconate dehydrogenase (NADP(+)-dependent, decarboxylating) (EC 1.1.1.44). Genes: CLV34_2870 (A0A2M8W438)
  6-phospho-D-gluconate + NADP(+) = D-ribulose 5-phosphate + CO2 + NADPH [RHEA:10116]

Pathway: pentose phosphate pathway (carbohydrate degradation) in Luteimicrobium subarcticum.
